Carbon fixation in photosynthetic organisms in Nocardia huaxiensis
Subsystem of 2755382.3 (emmamglass/ProbioticsAndWomensHealth), a genome-scale metabolic model of Nocardia huaxiensis. It holds 5 reactions and 8 genes.
The model file names no subsystems; reactions are grouped by the subsystem or pathway that their identifiers have in BiGG, VMH, KEGG or MetaCyc, so a group may be only a fragment of its pathway.
The model names genes by KEGG entries, such as nod:FOH10_24330. These are probably homologs, not this organism's own genes.

1. D-fructose-6-phosphate D-erythrose-4-phosphate-lyase (adding phosphate, acetyl-phosphate-forming) (rxn15060_c), EC 4.1.2.22
   6-O-phosphonato-beta-D-fructofuranose + Phosphate => D-Erythrose4-phosphate + H2O + Acetylphosphate  (cytosol)
   Genes: nod:FOH10_24330 or nsr:NS506_04678

2. Transketolase, Putative (rxn31366_c), EC 2.2.1.1
   D-fructose-6-phosphate + Glyceraldehyde3-phosphate <=> D-Xylulose5-phosphate + D-Erythrose4-phosphate  (cytosol)
   Genes: nod:FOH10_16790

3. Sedoheptulose 1,7-Bisphosphate D-Glyceraldehyde-3-Phosphate-Lyase (rxn31868_c), EC 4.1.2.-, 4.1.2.13
   Glycerone-phosphate + D-Erythrose4-phosphate <=> Sedoheptulose 1,7-bisphosphate  (cytosol)
   Genes: nsr:NS506_02336 or nsr:NS506_01135

4. 5-phosphoribulose kinase (rxn38263_c), EC 2.7.1.19
   D-Ribulose5-phosphate + ATP <=> D-Ribulose 1,5-bisphosphate + ADP + H+  (cytosol)
   Genes: nod:FOH10_13420

5. 3-phospho-D-glycerate carboxy-lyase (dimerizing) (rxn38286_c), EC 4.1.1.39
   H2O + CO2 + D-Ribulose 1,5-bisphosphate <=> 2 H+ + 2 3-Phosphoglycerate  (cytosol)
   Genes: nsr:NS506_04565 or nsr:NS506_04566

Genes: nod:FOH10_24330, nsr:NS506_04678, nod:FOH10_13420, nod:FOH10_16790, nsr:NS506_04565, nsr:NS506_04566, nsr:NS506_02336, nsr:NS506_01135